A KEGG organism pathway
Organism: Bradyrhizobium genosp. P (Prokaryotes > Bacteria > Alphaproteobacteria > Bradyrhizobium)
Projected from a reference pathway through KEGG orthologs, so not all of it need apply to this organism.

## Reactions
* Dolichyl phosphate D-mannose + [Protein]-L-serine => (Man)1 (Ser/Thr)1. Dolichyl phosphate D-mannose + [Protein]-L-serine <=> Dolichyl phosphate + G13027 (R07620, EC 2.4.1.109). Catalysed by dolichyl-phosphate-mannose-protein mannosyltransferase: ACP2YO_10630.

This pathway is Mannose type O-glycan biosynthesis - Bradyrhizobium genosp. P.
KEGG pathway bgep00515
Class: Metabolism > Glycan biosynthesis and metabolism
